Pathway: Phosphatidylinositol signaling system - Aquarana catesbeiana (American bullfrog)
KEGG pathway acat04070
Organism: Aquarana catesbeiana (American bullfrog) (Eukaryotes > Animals > Amphibians > Anura)
The steps and any description are KEGG's general ones. This genome's genes are matched to them by orthology.
Class: Environmental Information Processing > Signal transduction

Reactions
1D-myo-Inositol 3-phosphate => myo-Inositol. 1D-myo-Inositol 3-phosphate + H2O <=> myo-Inositol + Orthophosphate (R01187, EC 3.1.3.25). Catalysed by myo-inositol-1(or 4)-monophosphatase: IMPA2 (141145048), IMPA1 (141145300).
myo-Inositol + CDP-diacylglycerol => 1-Phosphatidyl-D-myo-inositol. CDP-diacylglycerol + myo-Inositol <=> CMP + 1-Phosphatidyl-D-myo-inositol (R01802, EC 2.7.8.11). Catalysed by CDP-diacylglycerol--inositol 3-phosphatidyltransferase: CDIPT (141148472).
1-Phosphatidyl-D-myo-inositol => 1,2-Diacyl-sn-glycerol + Inositol 1-phosphate. 1-Phosphatidyl-D-myo-inositol + H2O <=> Inositol 1-phosphate + 1,2-Diacyl-sn-glycerol (R03332, EC 3.1.4.11). Catalysed by phosphatidylinositol phospholipase C, gamma-1: PLCG1 (141113325), 141144060; phosphatidylinositol phospholipase C, delta: PLCD3 (141114191), PLCD1 (141144388), PLCD4 (141147210); phosphatidylinositol phospholipase C, beta: PLCB3 (141112486), PLCB2 (141117231), PLCB1 (141141001), PLCB4 (141141002); phosphatidylinositol phospholipase C, gamma-2: PLCG2 (141112825); phosphatidylinositol phospholipase C, epsilon: PLCE1 (141106052); phosphatidylinositol phospholipase C, zeta: PLCZ1 (141133993).
Inositol 1-phosphate => myo-Inositol. Inositol 1-phosphate + H2O <=> myo-Inositol + Orthophosphate (R01185, EC 3.1.3.25). Catalysed by myo-inositol-1(or 4)-monophosphatase: IMPA2, IMPA1.
1,2-Diacyl-sn-glycerol => Phosphatidate. ATP + 1,2-Diacyl-sn-glycerol <=> ADP + Phosphatidate (R02240, EC 2.7.1.107). Catalysed by diacylglycerol kinase (ATP): DGKQ (141102885), DGKZ (141111997), DGKE (141113498), DGKA (141127467), DGKH (141127594), DGKI (141132877), DGKD (141139525), DGKB (141144129).
Phosphatidate => CDP-diacylglycerol. CTP + Phosphatidate <=> Diphosphate + CDP-diacylglycerol (R01799, EC 2.7.7.41). Catalysed by phosphatidate cytidylyltransferase: CDS1 (141108534), CDS2 (141132987).
1-Phosphatidyl-D-myo-inositol => 1-Phosphatidyl-1D-myo-inositol 4-phosphate. ATP + 1-Phosphatidyl-D-myo-inositol <=> ADP + 1-Phosphatidyl-1D-myo-inositol 4-phosphate (R03361, EC 2.7.1.67). Catalysed by phosphatidylinositol 4-kinase A: PI4KA (141141461); phosphatidylinositol 4-kinase type 2: PI4K2A (141105584), PI4K2B (141110828); phosphatidylinositol 4-kinase B: PI4KB (141116406).
1-Phosphatidyl-1D-myo-inositol 4-phosphate => 1-Phosphatidyl-D-myo-inositol 4,5-bisphosphate. ATP + 1-Phosphatidyl-1D-myo-inositol 4-phosphate <=> ADP + 1-Phosphatidyl-D-myo-inositol 4,5-bisphosphate (R03469, EC 2.7.1.68). Catalysed by 1-phosphatidylinositol-4-phosphate 5-kinase: PIP5K1C (141104680), PIP5K1A (141116415), PIP5K1B (141147509).
1-Phosphatidyl-D-myo-inositol 4,5-bisphosphate => D-myo-Inositol 1,4,5-trisphosphate + 1,2-Diacyl-sn-glycerol. 1-Phosphatidyl-D-myo-inositol 4,5-bisphosphate + H2O <=> D-myo-Inositol 1,4,5-trisphosphate + 1,2-Diacyl-sn-glycerol (R03435, EC 3.1.4.11). Catalysed by phosphatidylinositol phospholipase C, gamma-1: PLCG1, 141144060; phosphatidylinositol phospholipase C, delta: PLCD3, PLCD1, PLCD4; phosphatidylinositol phospholipase C, beta: PLCB3, PLCB2, PLCB1, PLCB4; phosphatidylinositol phospholipase C, gamma-2: PLCG2; phosphatidylinositol phospholipase C, epsilon: PLCE1; phosphatidylinositol phospholipase C, zeta: PLCZ1.
D-myo-Inositol 1,4,5-trisphosphate => 1D-myo-Inositol 1,4-bisphosphate. D-myo-Inositol 1,4,5-trisphosphate + H2O <=> 1D-myo-Inositol 1,4-bisphosphate + Orthophosphate (R03394, EC 3.1.3.56). Catalysed by inositol polyphosphate 5-phosphatase INPP5A: INPP5A (141105675).
1D-myo-Inositol 1,4-bisphosphate => myo-Inositol 4-phosphate. 1D-myo-Inositol 1,3,4-trisphosphate + H2O <=> D-myo-Inositol 3,4-bisphosphate + Orthophosphate (R03427, EC 3.1.3.57). Catalysed by inositol polyphosphate 1-phosphatase: INPP1 (141146708).
myo-Inositol 4-phosphate => myo-Inositol. myo-Inositol 4-phosphate + H2O <=> myo-Inositol + Orthophosphate (R01186, EC 3.1.3.25). Catalysed by myo-inositol-1(or 4)-monophosphatase: IMPA2, IMPA1.
D-myo-Inositol 1,4,5-trisphosphate => 1D-myo-Inositol 1,3,4,5-tetrakisphosphate. ATP + D-myo-Inositol 1,4,5-trisphosphate <=> ADP + 1D-myo-Inositol 1,3,4,5-tetrakisphosphate (R03433, EC 2.7.1.127). Catalysed by 1D-myo-inositol-triphosphate 3-kinase: ITPKC (141107653), ITPKA (141116733), ITPKB (141140798).
1D-myo-Inositol 1,3,4,5-tetrakisphosphate => 1D-myo-Inositol 1,3,4-trisphosphate. 1D-myo-Inositol 1,3,4,5-tetrakisphosphate + H2O <=> 1D-myo-Inositol 1,3,4-trisphosphate + Orthophosphate (R03430, EC 3.1.3.56). Catalysed by inositol polyphosphate 5-phosphatase INPP5A: INPP5A.
1D-myo-Inositol 1,3,4-trisphosphate => D-myo-Inositol 3,4-bisphosphate. 1D-myo-Inositol 1,4-bisphosphate + H2O <=> myo-Inositol 4-phosphate + Orthophosphate (R03393, EC 3.1.3.57). Catalysed by inositol polyphosphate 1-phosphatase: INPP1.
1D-myo-Inositol 1,3,4-trisphosphate => 1D-myo-Inositol 1,3,4,6-tetrakisphosphate. ATP + 1D-myo-Inositol 1,3,4-trisphosphate <=> ADP + 1D-myo-Inositol 1,3,4,6-tetrakisphosphate (R03429, EC 2.7.1.159). Catalysed by inositol-1,3,4-trisphosphate 5/6-kinase / inositol-tetrakisphosphate 1-kinase: 141107786, ITPK1 (141117087).
1D-myo-Inositol 1,3,4,6-tetrakisphosphate => 1D-myo-Inositol 1,3,4,5,6-pentakisphosphate. ATP + 1D-myo-Inositol 1,3,4,6-tetrakisphosphate <=> ADP + 1D-myo-Inositol 1,3,4,5,6-pentakisphosphate (R03478, EC 2.7.1.140). Catalysed by inositol-polyphosphate multikinase: IPMK (141106008).
1D-myo-Inositol 1,3,4,5,6-pentakisphosphate => Phytic acid. Phytic acid + ADP <=> 1D-myo-Inositol 1,3,4,5,6-pentakisphosphate + ATP (R05202, EC 2.7.1.158). Catalysed by inositol-pentakisphosphate 2-kinase: IPPK (141103269).
Phytic acid => 1-Diphosinositol pentakisphosphate. ATP + Phytic acid <=> ADP + 1-Diphosinositol pentakisphosphate (R05799, EC 2.7.4.24). Catalysed by inositol-hexakisphosphate/diphosphoinositol-pentakisphosphate 1-kinase: PPIP5K1 (141131369), PPIP5K2 (141137309).
1-Diphosinositol pentakisphosphate => 1D-myo-Inositol 1,5-bis(diphosphate) 2,3,4,6-tetrakisphosphate. ATP + 1-Diphosinositol pentakisphosphate <=> ADP + 1D-myo-Inositol 1,5-bis(diphosphate) 2,3,4,6-tetrakisphosphate (R10548, EC 2.7.4.21). Catalysed by inositol-hexakisphosphate 5-kinase: IP6K1 (141102730), IP6K2 (141102813).
Phytic acid => 5-PP-InsP5. ATP + Phytic acid <=> ADP + 5-PP-InsP5 (R09087, EC 2.7.4.21). Catalysed by inositol-hexakisphosphate 5-kinase: IP6K1, IP6K2.
5-PP-InsP5 => 1D-myo-Inositol 1,5-bis(diphosphate) 2,3,4,6-tetrakisphosphate. ATP + 5-PP-InsP5 <=> ADP + 1D-myo-Inositol 1,5-bis(diphosphate) 2,3,4,6-tetrakisphosphate (R08964, EC 2.7.4.24). Catalysed by inositol-hexakisphosphate/diphosphoinositol-pentakisphosphate 1-kinase: PPIP5K1, PPIP5K2.
1D-myo-Inositol 1,3,4-trisphosphate => D-myo-Inositol 1,3-bisphosphate. 1D-myo-Inositol 1,3,4-trisphosphate + H2O <=> D-myo-Inositol 1,3-bisphosphate + Orthophosphate (R10950, EC 3.1.3.66). Catalysed by inositol polyphosphate-4-phosphatase: INPP4B (141111990), INPP4A (141127836).
D-myo-Inositol 1,3-bisphosphate => Inositol 1-phosphate. D-myo-Inositol 1,3-bisphosphate + H2O <=> Inositol 1-phosphate + Orthophosphate (R03330, EC 3.1.3.64). Catalysed by myotubularin: MTM1 (141108064).
1D-myo-Inositol 1,3,4,5-tetrakisphosphate => 1D-myo-Inositol 1,3,4,5,6-pentakisphosphate. ATP + 1D-myo-Inositol 1,3,4,5-tetrakisphosphate <=> ADP + 1D-myo-Inositol 1,3,4,5,6-pentakisphosphate (R10953, EC 2.7.1.151). Catalysed by inositol-polyphosphate multikinase: IPMK.
D-myo-Inositol 1,4,5-trisphosphate => 1D-myo-Inositol 1,4,5,6-tetrakisphosphate. ATP + D-myo-Inositol 1,4,5-trisphosphate <=> ADP + 1D-myo-Inositol 1,4,5,6-tetrakisphosphate (R05800, EC 2.7.1.151). Catalysed by inositol-polyphosphate multikinase: IPMK.
1D-myo-Inositol 1,4,5,6-tetrakisphosphate => 1D-myo-Inositol 1,3,4,5,6-pentakisphosphate. ATP + 1D-myo-Inositol 1,4,5,6-tetrakisphosphate <=> ADP + 1D-myo-Inositol 1,3,4,5,6-pentakisphosphate (R05801, EC 2.7.1.151). Catalysed by inositol-polyphosphate multikinase: IPMK.
1-Phosphatidyl-D-myo-inositol 4,5-bisphosphate => 1-Phosphatidyl-1D-myo-inositol 4-phosphate. 1-Phosphatidyl-D-myo-inositol 4,5-bisphosphate + H2O <=> 1-Phosphatidyl-1D-myo-inositol 4-phosphate + Orthophosphate (R04404, EC 3.1.3.36). Catalysed by inositol polyphosphate 5-phosphatase INPP5B/F: OCRL (141107427), INPP5B (141128302); inositol polyphosphate 5-phosphatase INPP5E: INPP5E (141108231); synaptojanin: SYNJ1 (141129233), SYNJ2 (141140564).
1-Phosphatidyl-1D-myo-inositol 4-phosphate => 1-Phosphatidyl-1D-myo-inositol 3,4-bisphosphate. ATP + 1-Phosphatidyl-1D-myo-inositol 4-phosphate <=> ADP + 1-Phosphatidyl-1D-myo-inositol 3,4-bisphosphate (R05795, EC 2.7.1.154). Catalysed by phosphatidylinositol-4-phosphate 3-kinase: PIK3C2B (141128507), PIK3C2G (141132681); phosphoinositide-3-kinase regulatory subunit alpha/beta/delta: PIK3R3 (141103897), PIK3R2 (141108210), PIK3R1 (141133751).
1-Phosphatidyl-1D-myo-inositol 3,4-bisphosphate => 1-Phosphatidyl-1D-myo-inositol 3-phosphate. D-myo-Inositol 3,4-bisphosphate + H2O <=> 1D-myo-Inositol 3-phosphate + Orthophosphate (R04372, EC 3.1.3.66). Catalysed by inositol polyphosphate-4-phosphatase: INPP4B, INPP4A.
1-Phosphatidyl-1D-myo-inositol 3-phosphate => 1-Phosphatidyl-D-myo-inositol. 1-Phosphatidyl-1D-myo-inositol 3-phosphate + H2O <=> 1-Phosphatidyl-D-myo-inositol + Orthophosphate (R03363, EC 3.1.3.64, 3.1.3.67). Catalysed by myotubularin: MTM1; phosphatidylinositol-3,4,5-trisphosphate 3-phosphatase and dual-specificity protein phosphatase PTEN: PTEN (141106014).
1-Phosphatidyl-D-myo-inositol => 1-Phosphatidyl-1D-myo-inositol 3-phosphate. ATP + 1-Phosphatidyl-D-myo-inositol <=> ADP + 1-Phosphatidyl-1D-myo-inositol 3-phosphate (R03362, EC 2.7.1.137, 2.7.1.154). Catalysed by phosphatidylinositol 3-kinase: PIK3C3 (141131446); phosphatidylinositol-4-phosphate 3-kinase: PIK3C2B, PIK3C2G; phosphoinositide-3-kinase regulatory subunit alpha/beta/delta: PIK3R3, PIK3R2, PIK3R1.
1-Phosphatidyl-1D-myo-inositol 3-phosphate => 1-Phosphatidyl-1D-myo-inositol 3,5-bisphosphate. ATP + 1-Phosphatidyl-1D-myo-inositol 3-phosphate <=> ADP + 1-Phosphatidyl-1D-myo-inositol 3,5-bisphosphate (R05802, EC 2.7.1.150). Catalysed by 1-phosphatidylinositol-3-phosphate 5-kinase: PIKFYVE (141146810).
1-Phosphatidyl-1D-myo-inositol 3,5-bisphosphate => 1-Phosphatidyl-1D-myo-inositol 5-phosphate. 1-Phosphatidyl-1D-myo-inositol 3,5-bisphosphate + H2O <=> 1-Phosphatidyl-1D-myo-inositol 5-phosphate + Orthophosphate (R10928, EC 3.1.3.95). Catalysed by myotubularin: MTM1; myotubularin-related protein 1/2: MTMR1 (141108065), 141126955, 141126957, 141126959; myotubularin-related protein 3/4: MTMR4 (141128906), MTMR3 (141144767); myotubularin-related protein 6/7/8: MTMR8 (141108157), MTMR7 (141114419), MTMR6 (141127187); myotubularin-related protein 14: MTMR14 (141102941).
1-Phosphatidyl-1D-myo-inositol 5-phosphate => 1-Phosphatidyl-D-myo-inositol 4,5-bisphosphate. ATP + 1-Phosphatidyl-1D-myo-inositol 5-phosphate <=> ADP + 1-Phosphatidyl-D-myo-inositol 4,5-bisphosphate (R05803, EC 2.7.1.149). Catalysed by 1-phosphatidylinositol-5-phosphate 4-kinase: PIP4K2B (141114527), PIP4K2C (141127396), 141144264.
1-Phosphatidyl-D-myo-inositol 4,5-bisphosphate => Phosphatidylinositol-3,4,5-trisphosphate. ATP + 1-Phosphatidyl-D-myo-inositol 4,5-bisphosphate <=> ADP + Phosphatidylinositol-3,4,5-trisphosphate (R04545, EC 2.7.1.153). Catalysed by phosphatidylinositol-4,5-bisphosphate 3-kinase catalytic subunit alpha/beta/delta: PIK3CD (141111334), PIK3CB (141139587), PIK3CA (141139779); phosphoinositide-3-kinase regulatory subunit alpha/beta/delta: PIK3R3, PIK3R2, PIK3R1.
Phosphatidylinositol-3,4,5-trisphosphate => 1-Phosphatidyl-D-myo-inositol 4,5-bisphosphate. Phosphatidylinositol-3,4,5-trisphosphate + H2O <=> 1-Phosphatidyl-D-myo-inositol 4,5-bisphosphate + Orthophosphate (R04513, EC 3.1.3.67). Catalysed by phosphatidylinositol-3,4,5-trisphosphate 3-phosphatase and dual-specificity protein phosphatase PTEN: PTEN.
1-Phosphatidyl-D-myo-inositol 4,5-bisphosphate => 1-Phosphatidyl-1D-myo-inositol 5-phosphate. 1-Phosphatidyl-D-myo-inositol 4,5-bisphosphate + H2O <=> 1-Phosphatidyl-1D-myo-inositol 5-phosphate + Orthophosphate (R08981, EC 3.1.3.78). Catalysed by phosphatidylinositol-4,5-bisphosphate 4-phosphatase: PIP4P1 (141145078), PIP4P2 (141145346).
Phosphatidylinositol-3,4,5-trisphosphate => 1-Phosphatidyl-1D-myo-inositol 3,4-bisphosphate. Phosphatidylinositol-3,4,5-trisphosphate + H2O <=> 1-Phosphatidyl-1D-myo-inositol 3,4-bisphosphate + Orthophosphate (R09827, EC 3.1.3.36, 3.1.3.86). Catalysed by inositol polyphosphate 5-phosphatase INPP5B/F: OCRL, INPP5B; phosphatidylinositol-3,4,5-trisphosphate 5-phosphatase 1: INPP5D (141139514); phosphatidylinositol-3,4,5-trisphosphate 5-phosphatase 2: 141108824, INPPL1 (141126675); inositol polyphosphate 5-phosphatase INPP5E: INPP5E; synaptojanin: SYNJ1, SYNJ2.
1-Phosphatidyl-1D-myo-inositol 3,4-bisphosphate => 1-Phosphatidyl-1D-myo-inositol 4-phosphate. 1-Phosphatidyl-1D-myo-inositol 3,4-bisphosphate + H2O <=> 1-Phosphatidyl-1D-myo-inositol 4-phosphate + Orthophosphate (R06875, EC 3.1.3.64). Catalysed by myotubularin: MTM1.
1-Phosphatidyl-1D-myo-inositol 4-phosphate => 1,2-Diacyl-sn-glycerol + 1D-myo-Inositol 1,4-bisphosphate. 1-Phosphatidyl-1D-myo-inositol 4-phosphate + H2O <=> 1D-myo-Inositol 1,4-bisphosphate + 1,2-Diacyl-sn-glycerol (R10952, EC 3.1.4.11). Catalysed by phosphatidylinositol phospholipase C, gamma-1: PLCG1, 141144060; phosphatidylinositol phospholipase C, delta: PLCD3, PLCD1, PLCD4; phosphatidylinositol phospholipase C, beta: PLCB3, PLCB2, PLCB1, PLCB4; phosphatidylinositol phospholipase C, gamma-2: PLCG2; phosphatidylinositol phospholipase C, epsilon: PLCE1; phosphatidylinositol phospholipase C, zeta: PLCZ1.
1-Phosphatidyl-1D-myo-inositol 4-phosphate => 1-Phosphatidyl-D-myo-inositol. 1-Phosphatidyl-1D-myo-inositol 4-phosphate + H2O <=> 1-Phosphatidyl-D-myo-inositol + Orthophosphate (R11680, EC 3.1.3.-). Catalysed by phosphatidylinositol 4-phosphatase: SACM1L (141144719); phosphatidylinositol 4-phosphatase: INPP5F (141105715).
1-Phosphatidyl-D-myo-inositol => 1-Phosphatidyl-1D-myo-inositol 5-phosphate. ATP + 1-Phosphatidyl-D-myo-inositol <=> ADP + 1-Phosphatidyl-1D-myo-inositol 5-phosphate (R10951, EC 2.7.1.150). Catalysed by 1-phosphatidylinositol-3-phosphate 5-kinase: PIKFYVE.

Other genes on the map
141102426: inositol 1,4,5-triphosphate receptor type 1 [K04958]
141102610: inositol 1,4,5-triphosphate receptor type 1 [K04958]
PRKCG (141110934): protein kinase C gamma type isoform X1 [K19663; EC 2.7.11.13]
141114265: classical protein kinase C alpha type [K02677; EC 2.7.11.13]
CALM1 (141116440): calmodulin-1 [K02183]
ITPR3 (141128638): inositol 1,4,5-trisphosphate-gated calcium channel ITPR3 isoform X1 [K04960]
CALML4 (141131218): calmodulin-like protein 4 [K02183]
ITPR2 (141132835): inositol 1,4,5-trisphosphate-gated calcium channel ITPR2 isoform X1 [K04959]
141140949: calmodulin [K02183]
141140950: calmodulin [K02183]
BPNT2 (141145190): Golgi-resident adenosine 3',5'-bisphosphate 3'-phosphatase [K15759; EC 3.1.3.7]
PRKCB (141148777): protein kinase C beta type [K19662; EC 2.7.11.13]

Compounds on the reference map, across all species
Calcium cation; myo-Inositol; CDP-diacylglycerol; Phosphatidate; 1,2-Diacyl-sn-glycerol; Inositol 1-phosphate; 1-Phosphatidyl-D-myo-inositol; Phytic acid; 1D-myo-Inositol 1,4-bisphosphate; 1D-myo-Inositol 1,3,4-trisphosphate; D-myo-Inositol 1,4,5-trisphosphate; 1D-myo-Inositol 1,3,4,5-tetrakisphosphate; 1-Phosphatidyl-1D-myo-inositol 4-phosphate; 1D-myo-Inositol 1,3,4,5,6-pentakisphosphate; myo-Inositol 4-phosphate; 1D-myo-Inositol 3-phosphate; D-myo-Inositol 1,3-bisphosphate; D-myo-Inositol 3,4-bisphosphate; 1D-myo-Inositol 1,3,4,6-tetrakisphosphate; 1-Phosphatidyl-1D-myo-inositol 3-phosphate; 1-Phosphatidyl-D-myo-inositol 4,5-bisphosphate; Phosphatidylinositol-3,4,5-trisphosphate; 1-Diphosinositol pentakisphosphate; 5-PP-InsP5; 1-Phosphatidyl-1D-myo-inositol 3,4-bisphosphate; 1D-myo-Inositol 1,4,5,6-tetrakisphosphate; 1-Phosphatidyl-1D-myo-inositol 3,5-bisphosphate; 1-Phosphatidyl-1D-myo-inositol 5-phosphate; 1D-myo-Inositol 1,5-bis(diphosphate) 2,3,4,6-tetrakisphosphate

Related pathways
Calcium signaling pathway; Endocytosis; Focal adhesion
